L-ascorbate biosynthesis via UDP-alpha-D-glucuronate pathway in Eolophus roseicapilla

Class: Cofactor biosynthesis. Proteins placed by automatic annotation (unreviewed entries).

Sub-pathway: L-ascorbate from UDP-alpha-D-glucuronate
Step 4 of 4: L-gulonolactone oxidase (EC 1.1.3.8). Genes: Gulo (EOLROS_R03932, A0A851Y9X0)
  L-gulono-1,4-lactone + O2 = L-ascorbate + H2O2 + H(+) [RHEA:32363]
